Glycerophospholipid metabolism in Komagataella pastoris (genes given as their S. cerevisiae orthologs) (part 7 of 9)
Subsystem of ecModel (Yeast-Species-GEMs, ec_Komagataella_pastoris_GEM), a genome-scale metabolic model of Komagataella pastoris (genes given as their S. cerevisiae orthologs). It holds 867 reactions and 32 genes.

reaction | equation | compartment | EC | gene rule | PMID
r_2689_REVNo1: MLCL (2-18:1, 3-18:0, 4-16:1):PC (1-16:1, 2-18:1) acyltransferase, mitochondrial membrane (reversible) (No1) | 1-acylglycerophosphocholine (16:1) [mitochondrial membrane] + cardiolipin (1-18:1, 2-18:1, 3-18:0, 4-16:1) [mitochondrial membrane] + 8.2305e-06 prot_Q06510 [cytoplasm] → monolysocardiolipin (2-18:1, 3-18:0, 4-16:1) [mitochondrial membrane] + phosphatidylcholine (1-16:1, 2-18:1) [mitochondrial membrane] | several | - | TAZ1 [YPR140W] | -
r_2697No1: MLCL (2-18:1, 3-18:1, 4-16:1):PC (1-16:1, 2-18:1) acyltransferase, mitochondrial membrane (No1) | monolysocardiolipin (2-18:1, 3-18:1, 4-16:1) [mitochondrial membrane] + phosphatidylcholine (1-16:1, 2-18:1) [mitochondrial membrane] + 8.2305e-06 prot_Q06510 [cytoplasm] → 1-acylglycerophosphocholine (16:1) [mitochondrial membrane] + cardiolipin (1-18:1, 2-18:1, 3-18:1, 4-16:1) [mitochondrial membrane] | several | - | TAZ1 [YPR140W] | -
r_2697_REVNo1: MLCL (2-18:1, 3-18:1, 4-16:1):PC (1-16:1, 2-18:1) acyltransferase, mitochondrial membrane (reversible) (No1) | 1-acylglycerophosphocholine (16:1) [mitochondrial membrane] + cardiolipin (1-18:1, 2-18:1, 3-18:1, 4-16:1) [mitochondrial membrane] + 8.2305e-06 prot_Q06510 [cytoplasm] → monolysocardiolipin (2-18:1, 3-18:1, 4-16:1) [mitochondrial membrane] + phosphatidylcholine (1-16:1, 2-18:1) [mitochondrial membrane] | several | - | TAZ1 [YPR140W] | -
r_2696No1: MLCL (2-18:1, 3-18:1, 4-16:1):PC (1-16:0, 2-18:1) acyltransferase, mitochondrial membrane (No1) | monolysocardiolipin (2-18:1, 3-18:1, 4-16:1) [mitochondrial membrane] + phosphatidylcholine (1-16:0, 2-18:1) [mitochondrial membrane] + 8.2305e-06 prot_Q06510 [cytoplasm] → 1-acylglycerophosphocholine (16:0) [mitochondrial membrane] + cardiolipin (1-18:1, 2-18:1, 3-18:1, 4-16:1) [mitochondrial membrane] | several | - | TAZ1 [YPR140W] | -
r_2696_REVNo1: MLCL (2-18:1, 3-18:1, 4-16:1):PC (1-16:0, 2-18:1) acyltransferase, mitochondrial membrane (reversible) (No1) | 1-acylglycerophosphocholine (16:0) [mitochondrial membrane] + cardiolipin (1-18:1, 2-18:1, 3-18:1, 4-16:1) [mitochondrial membrane] + 8.2305e-06 prot_Q06510 [cytoplasm] → monolysocardiolipin (2-18:1, 3-18:1, 4-16:1) [mitochondrial membrane] + phosphatidylcholine (1-16:0, 2-18:1) [mitochondrial membrane] | several | - | TAZ1 [YPR140W] | -
r_2704No1: MLCL (2-18:1, 3-16:0, 4-18:1):PC (1-16:0, 2-18:1) acyltransferase, mitochondrial membrane (No1) | monolysocardiolipin (2-18:1, 3-16:0, 4-18:1) [mitochondrial membrane] + phosphatidylcholine (1-16:0, 2-18:1) [mitochondrial membrane] + 8.2305e-06 prot_Q06510 [cytoplasm] → 1-acylglycerophosphocholine (16:0) [mitochondrial membrane] + cardiolipin (1-18:1, 2-18:1, 3-16:0, 4-18:1) [mitochondrial membrane] | several | - | TAZ1 [YPR140W] | -
r_2700_REVNo1: MLCL (2-18:1, 3-16:0, 4-18:1):PC (1-16:0, 2-16:1) acyltransferase, mitochondrial membrane (reversible) (No1) | cardiolipin (1-16:1, 2-18:1, 3-16:0, 4-18:1) [mitochondrial membrane] + 1-acylglycerophosphocholine (16:0) [mitochondrial membrane] + 8.2305e-06 prot_Q06510 [cytoplasm] → monolysocardiolipin (2-18:1, 3-16:0, 4-18:1) [mitochondrial membrane] + phosphatidylcholine (1-16:0, 2-16:1) [mitochondrial membrane] | several | - | TAZ1 [YPR140W] | -
r_2700No1: MLCL (2-18:1, 3-16:0, 4-18:1):PC (1-16:0, 2-16:1) acyltransferase, mitochondrial membrane (No1) | monolysocardiolipin (2-18:1, 3-16:0, 4-18:1) [mitochondrial membrane] + phosphatidylcholine (1-16:0, 2-16:1) [mitochondrial membrane] + 8.2305e-06 prot_Q06510 [cytoplasm] → cardiolipin (1-16:1, 2-18:1, 3-16:0, 4-18:1) [mitochondrial membrane] + 1-acylglycerophosphocholine (16:0) [mitochondrial membrane] | several | - | TAZ1 [YPR140W] | -
r_2619No1: CL (1-16:1, 2-18:1, 3-16:0, 4-18:1) phospholipase (3-position), mitochondrial membrane (No1) | H2O [mitochondrial membrane] + cardiolipin (1-16:1, 2-18:1, 3-16:0, 4-18:1) [mitochondrial membrane] + 1.3041e-08 prot_P53264 [cytoplasm] → H+ [mitochondrial membrane] + palmitate [mitochondrial membrane] + monolysocardiolipin (1-16:1, 2-18:1, 4-18:1) [mitochondrial membrane] | several | - | CLD1 [YGR110W] | -
r_2804No1: MLCL (1-16:1, 2-18:1, 4-18:1):PC (1-16:0, 2-16:1) acyltransferase, mitochondrial membrane (No1) | monolysocardiolipin (1-16:1, 2-18:1, 4-18:1) [mitochondrial membrane] + phosphatidylcholine (1-16:0, 2-16:1) [mitochondrial membrane] + 8.2305e-06 prot_Q06510 [cytoplasm] → cardiolipin (1-16:1, 2-18:1, 3-16:1, 4-18:1) [mitochondrial membrane] + 1-acylglycerophosphocholine (16:0) [mitochondrial membrane] | several | - | TAZ1 [YPR140W] | -
r_2708_REVNo1: MLCL (2-18:1, 3-16:1, 4-18:1):PC (1-16:0, 2-16:1) acyltransferase, mitochondrial membrane (reversible) (No1) | cardiolipin (1-16:1, 2-18:1, 3-16:1, 4-18:1) [mitochondrial membrane] + 1-acylglycerophosphocholine (16:0) [mitochondrial membrane] + 8.2305e-06 prot_Q06510 [cytoplasm] → monolysocardiolipin (2-18:1, 3-16:1, 4-18:1) [mitochondrial membrane] + phosphatidylcholine (1-16:0, 2-16:1) [mitochondrial membrane] | several | - | TAZ1 [YPR140W] | -
r_2708No1: MLCL (2-18:1, 3-16:1, 4-18:1):PC (1-16:0, 2-16:1) acyltransferase, mitochondrial membrane (No1) | monolysocardiolipin (2-18:1, 3-16:1, 4-18:1) [mitochondrial membrane] + phosphatidylcholine (1-16:0, 2-16:1) [mitochondrial membrane] + 8.2305e-06 prot_Q06510 [cytoplasm] → cardiolipin (1-16:1, 2-18:1, 3-16:1, 4-18:1) [mitochondrial membrane] + 1-acylglycerophosphocholine (16:0) [mitochondrial membrane] | several | - | TAZ1 [YPR140W] | -
r_2709_REVNo1: MLCL (2-18:1, 3-16:1, 4-18:1):PC (1-16:1, 2-16:1) acyltransferase, mitochondrial membrane (reversible) (No1) | cardiolipin (1-16:1, 2-18:1, 3-16:1, 4-18:1) [mitochondrial membrane] + 1-acylglycerophosphocholine (16:1) [mitochondrial membrane] + 8.2305e-06 prot_Q06510 [cytoplasm] → monolysocardiolipin (2-18:1, 3-16:1, 4-18:1) [mitochondrial membrane] + phosphatidylcholine (1-16:1, 2-16:1) [mitochondrial membrane] | several | - | TAZ1 [YPR140W] | -
r_2709No1: MLCL (2-18:1, 3-16:1, 4-18:1):PC (1-16:1, 2-16:1) acyltransferase, mitochondrial membrane (No1) | monolysocardiolipin (2-18:1, 3-16:1, 4-18:1) [mitochondrial membrane] + phosphatidylcholine (1-16:1, 2-16:1) [mitochondrial membrane] + 8.2305e-06 prot_Q06510 [cytoplasm] → cardiolipin (1-16:1, 2-18:1, 3-16:1, 4-18:1) [mitochondrial membrane] + 1-acylglycerophosphocholine (16:1) [mitochondrial membrane] | several | - | TAZ1 [YPR140W] | -
r_2710_REVNo1: MLCL (2-18:1, 3-16:1, 4-18:1):PC (1-18:0, 2-16:1) acyltransferase, mitochondrial membrane (reversible) (No1) | cardiolipin (1-16:1, 2-18:1, 3-16:1, 4-18:1) [mitochondrial membrane] + 1-acylglycerophosphocholine (18:0) [mitochondrial membrane] + 8.2305e-06 prot_Q06510 [cytoplasm] → monolysocardiolipin (2-18:1, 3-16:1, 4-18:1) [mitochondrial membrane] + phosphatidylcholine (1-18:0, 2-16:1) [mitochondrial membrane] | several | - | TAZ1 [YPR140W] | -
r_2710No1: MLCL (2-18:1, 3-16:1, 4-18:1):PC (1-18:0, 2-16:1) acyltransferase, mitochondrial membrane (No1) | monolysocardiolipin (2-18:1, 3-16:1, 4-18:1) [mitochondrial membrane] + phosphatidylcholine (1-18:0, 2-16:1) [mitochondrial membrane] + 8.2305e-06 prot_Q06510 [cytoplasm] → cardiolipin (1-16:1, 2-18:1, 3-16:1, 4-18:1) [mitochondrial membrane] + 1-acylglycerophosphocholine (18:0) [mitochondrial membrane] | several | - | TAZ1 [YPR140W] | -
r_2711_REVNo1: MLCL (2-18:1, 3-16:1, 4-18:1):PC (1-18:1, 2-16:1) acyltransferase, mitochondrial membrane (reversible) (No1) | cardiolipin (1-16:1, 2-18:1, 3-16:1, 4-18:1) [mitochondrial membrane] + 1-acylglycerophosphocholine (18:1) [mitochondrial membrane] + 8.2305e-06 prot_Q06510 [cytoplasm] → monolysocardiolipin (2-18:1, 3-16:1, 4-18:1) [mitochondrial membrane] + phosphatidylcholine (1-18:1, 2-16:1) [mitochondrial membrane] | several | - | TAZ1 [YPR140W] | -
r_2711No1: MLCL (2-18:1, 3-16:1, 4-18:1):PC (1-18:1, 2-16:1) acyltransferase, mitochondrial membrane (No1) | monolysocardiolipin (2-18:1, 3-16:1, 4-18:1) [mitochondrial membrane] + phosphatidylcholine (1-18:1, 2-16:1) [mitochondrial membrane] + 8.2305e-06 prot_Q06510 [cytoplasm] → cardiolipin (1-16:1, 2-18:1, 3-16:1, 4-18:1) [mitochondrial membrane] + 1-acylglycerophosphocholine (18:1) [mitochondrial membrane] | several | - | TAZ1 [YPR140W] | -
r_2804_REVNo1: MLCL (1-16:1, 2-18:1, 4-18:1):PC (1-16:0, 2-16:1) acyltransferase, mitochondrial membrane (reversible) (No1) | cardiolipin (1-16:1, 2-18:1, 3-16:1, 4-18:1) [mitochondrial membrane] + 1-acylglycerophosphocholine (16:0) [mitochondrial membrane] + 8.2305e-06 prot_Q06510 [cytoplasm] → monolysocardiolipin (1-16:1, 2-18:1, 4-18:1) [mitochondrial membrane] + phosphatidylcholine (1-16:0, 2-16:1) [mitochondrial membrane] | several | - | TAZ1 [YPR140W] | -
r_2805No1: MLCL (1-16:1, 2-18:1, 4-18:1):PC (1-16:1, 2-16:1) acyltransferase, mitochondrial membrane (No1) | monolysocardiolipin (1-16:1, 2-18:1, 4-18:1) [mitochondrial membrane] + phosphatidylcholine (1-16:1, 2-16:1) [mitochondrial membrane] + 8.2305e-06 prot_Q06510 [cytoplasm] → cardiolipin (1-16:1, 2-18:1, 3-16:1, 4-18:1) [mitochondrial membrane] + 1-acylglycerophosphocholine (16:1) [mitochondrial membrane] | several | - | TAZ1 [YPR140W] | -
r_2805_REVNo1: MLCL (1-16:1, 2-18:1, 4-18:1):PC (1-16:1, 2-16:1) acyltransferase, mitochondrial membrane (reversible) (No1) | cardiolipin (1-16:1, 2-18:1, 3-16:1, 4-18:1) [mitochondrial membrane] + 1-acylglycerophosphocholine (16:1) [mitochondrial membrane] + 8.2305e-06 prot_Q06510 [cytoplasm] → monolysocardiolipin (1-16:1, 2-18:1, 4-18:1) [mitochondrial membrane] + phosphatidylcholine (1-16:1, 2-16:1) [mitochondrial membrane] | several | - | TAZ1 [YPR140W] | -
r_2806No1: MLCL (1-16:1, 2-18:1, 4-18:1):PC (1-18:0, 2-16:1) acyltransferase, mitochondrial membrane (No1) | monolysocardiolipin (1-16:1, 2-18:1, 4-18:1) [mitochondrial membrane] + phosphatidylcholine (1-18:0, 2-16:1) [mitochondrial membrane] + 8.2305e-06 prot_Q06510 [cytoplasm] → cardiolipin (1-16:1, 2-18:1, 3-16:1, 4-18:1) [mitochondrial membrane] + 1-acylglycerophosphocholine (18:0) [mitochondrial membrane] | several | - | TAZ1 [YPR140W] | -
r_2806_REVNo1: MLCL (1-16:1, 2-18:1, 4-18:1):PC (1-18:0, 2-16:1) acyltransferase, mitochondrial membrane (reversible) (No1) | cardiolipin (1-16:1, 2-18:1, 3-16:1, 4-18:1) [mitochondrial membrane] + 1-acylglycerophosphocholine (18:0) [mitochondrial membrane] + 8.2305e-06 prot_Q06510 [cytoplasm] → monolysocardiolipin (1-16:1, 2-18:1, 4-18:1) [mitochondrial membrane] + phosphatidylcholine (1-18:0, 2-16:1) [mitochondrial membrane] | several | - | TAZ1 [YPR140W] | -
r_2807No1: MLCL (1-16:1, 2-18:1, 4-18:1):PC (1-18:1, 2-16:1) acyltransferase, mitochondrial membrane (No1) | monolysocardiolipin (1-16:1, 2-18:1, 4-18:1) [mitochondrial membrane] + phosphatidylcholine (1-18:1, 2-16:1) [mitochondrial membrane] + 8.2305e-06 prot_Q06510 [cytoplasm] → cardiolipin (1-16:1, 2-18:1, 3-16:1, 4-18:1) [mitochondrial membrane] + 1-acylglycerophosphocholine (18:1) [mitochondrial membrane] | several | - | TAZ1 [YPR140W] | -
r_2807_REVNo1: MLCL (1-16:1, 2-18:1, 4-18:1):PC (1-18:1, 2-16:1) acyltransferase, mitochondrial membrane (reversible) (No1) | cardiolipin (1-16:1, 2-18:1, 3-16:1, 4-18:1) [mitochondrial membrane] + 1-acylglycerophosphocholine (18:1) [mitochondrial membrane] + 8.2305e-06 prot_Q06510 [cytoplasm] → monolysocardiolipin (1-16:1, 2-18:1, 4-18:1) [mitochondrial membrane] + phosphatidylcholine (1-18:1, 2-16:1) [mitochondrial membrane] | several | - | TAZ1 [YPR140W] | -
r_2808No1: MLCL (1-16:1, 2-18:1, 4-18:1):PC (1-16:0, 2-18:1) acyltransferase, mitochondrial membrane (No1) | monolysocardiolipin (1-16:1, 2-18:1, 4-18:1) [mitochondrial membrane] + phosphatidylcholine (1-16:0, 2-18:1) [mitochondrial membrane] + 8.2305e-06 prot_Q06510 [cytoplasm] → 1-acylglycerophosphocholine (16:0) [mitochondrial membrane] + cardiolipin (1-16:1, 2-18:1, 3-18:1, 4-18:1) [mitochondrial membrane] | several | - | TAZ1 [YPR140W] | -
r_2704_REVNo1: MLCL (2-18:1, 3-16:0, 4-18:1):PC (1-16:0, 2-18:1) acyltransferase, mitochondrial membrane (reversible) (No1) | 1-acylglycerophosphocholine (16:0) [mitochondrial membrane] + cardiolipin (1-18:1, 2-18:1, 3-16:0, 4-18:1) [mitochondrial membrane] + 8.2305e-06 prot_Q06510 [cytoplasm] → monolysocardiolipin (2-18:1, 3-16:0, 4-18:1) [mitochondrial membrane] + phosphatidylcholine (1-16:0, 2-18:1) [mitochondrial membrane] | several | - | TAZ1 [YPR140W] | -
r_2701No1: MLCL (2-18:1, 3-16:0, 4-18:1):PC (1-16:1, 2-16:1) acyltransferase, mitochondrial membrane (No1) | monolysocardiolipin (2-18:1, 3-16:0, 4-18:1) [mitochondrial membrane] + phosphatidylcholine (1-16:1, 2-16:1) [mitochondrial membrane] + 8.2305e-06 prot_Q06510 [cytoplasm] → cardiolipin (1-16:1, 2-18:1, 3-16:0, 4-18:1) [mitochondrial membrane] + 1-acylglycerophosphocholine (16:1) [mitochondrial membrane] | several | - | TAZ1 [YPR140W] | -
r_2701_REVNo1: MLCL (2-18:1, 3-16:0, 4-18:1):PC (1-16:1, 2-16:1) acyltransferase, mitochondrial membrane (reversible) (No1) | cardiolipin (1-16:1, 2-18:1, 3-16:0, 4-18:1) [mitochondrial membrane] + 1-acylglycerophosphocholine (16:1) [mitochondrial membrane] + 8.2305e-06 prot_Q06510 [cytoplasm] → monolysocardiolipin (2-18:1, 3-16:0, 4-18:1) [mitochondrial membrane] + phosphatidylcholine (1-16:1, 2-16:1) [mitochondrial membrane] | several | - | TAZ1 [YPR140W] | -
r_2702No1: MLCL (2-18:1, 3-16:0, 4-18:1):PC (1-18:0, 2-16:1) acyltransferase, mitochondrial membrane (No1) | monolysocardiolipin (2-18:1, 3-16:0, 4-18:1) [mitochondrial membrane] + phosphatidylcholine (1-18:0, 2-16:1) [mitochondrial membrane] + 8.2305e-06 prot_Q06510 [cytoplasm] → cardiolipin (1-16:1, 2-18:1, 3-16:0, 4-18:1) [mitochondrial membrane] + 1-acylglycerophosphocholine (18:0) [mitochondrial membrane] | several | - | TAZ1 [YPR140W] | -
r_2702_REVNo1: MLCL (2-18:1, 3-16:0, 4-18:1):PC (1-18:0, 2-16:1) acyltransferase, mitochondrial membrane (reversible) (No1) | cardiolipin (1-16:1, 2-18:1, 3-16:0, 4-18:1) [mitochondrial membrane] + 1-acylglycerophosphocholine (18:0) [mitochondrial membrane] + 8.2305e-06 prot_Q06510 [cytoplasm] → monolysocardiolipin (2-18:1, 3-16:0, 4-18:1) [mitochondrial membrane] + phosphatidylcholine (1-18:0, 2-16:1) [mitochondrial membrane] | several | - | TAZ1 [YPR140W] | -
r_2703No1: MLCL (2-18:1, 3-16:0, 4-18:1):PC (1-18:1, 2-16:1) acyltransferase, mitochondrial membrane (No1) | monolysocardiolipin (2-18:1, 3-16:0, 4-18:1) [mitochondrial membrane] + phosphatidylcholine (1-18:1, 2-16:1) [mitochondrial membrane] + 8.2305e-06 prot_Q06510 [cytoplasm] → cardiolipin (1-16:1, 2-18:1, 3-16:0, 4-18:1) [mitochondrial membrane] + 1-acylglycerophosphocholine (18:1) [mitochondrial membrane] | several | - | TAZ1 [YPR140W] | -
r_2703_REVNo1: MLCL (2-18:1, 3-16:0, 4-18:1):PC (1-18:1, 2-16:1) acyltransferase, mitochondrial membrane (reversible) (No1) | cardiolipin (1-16:1, 2-18:1, 3-16:0, 4-18:1) [mitochondrial membrane] + 1-acylglycerophosphocholine (18:1) [mitochondrial membrane] + 8.2305e-06 prot_Q06510 [cytoplasm] → monolysocardiolipin (2-18:1, 3-16:0, 4-18:1) [mitochondrial membrane] + phosphatidylcholine (1-18:1, 2-16:1) [mitochondrial membrane] | several | - | TAZ1 [YPR140W] | -
r_2705No1: MLCL (2-18:1, 3-16:0, 4-18:1):PC (1-16:1, 2-18:1) acyltransferase, mitochondrial membrane (No1) | monolysocardiolipin (2-18:1, 3-16:0, 4-18:1) [mitochondrial membrane] + phosphatidylcholine (1-16:1, 2-18:1) [mitochondrial membrane] + 8.2305e-06 prot_Q06510 [cytoplasm] → 1-acylglycerophosphocholine (16:1) [mitochondrial membrane] + cardiolipin (1-18:1, 2-18:1, 3-16:0, 4-18:1) [mitochondrial membrane] | several | - | TAZ1 [YPR140W] | -
r_2705_REVNo1: MLCL (2-18:1, 3-16:0, 4-18:1):PC (1-16:1, 2-18:1) acyltransferase, mitochondrial membrane (reversible) (No1) | 1-acylglycerophosphocholine (16:1) [mitochondrial membrane] + cardiolipin (1-18:1, 2-18:1, 3-16:0, 4-18:1) [mitochondrial membrane] + 8.2305e-06 prot_Q06510 [cytoplasm] → monolysocardiolipin (2-18:1, 3-16:0, 4-18:1) [mitochondrial membrane] + phosphatidylcholine (1-16:1, 2-18:1) [mitochondrial membrane] | several | - | TAZ1 [YPR140W] | -
r_2706No1: MLCL (2-18:1, 3-16:0, 4-18:1):PC (1-18:0, 2-18:1) acyltransferase, mitochondrial membrane (No1) | monolysocardiolipin (2-18:1, 3-16:0, 4-18:1) [mitochondrial membrane] + phosphatidylcholine (1-18:0, 2-18:1) [mitochondrial membrane] + 8.2305e-06 prot_Q06510 [cytoplasm] → 1-acylglycerophosphocholine (18:0) [mitochondrial membrane] + cardiolipin (1-18:1, 2-18:1, 3-16:0, 4-18:1) [mitochondrial membrane] | several | - | TAZ1 [YPR140W] | -
r_2690_REVNo1: MLCL (2-18:1, 3-18:0, 4-16:1):PC (1-18:0, 2-18:1) acyltransferase, mitochondrial membrane (reversible) (No1) | 1-acylglycerophosphocholine (18:0) [mitochondrial membrane] + cardiolipin (1-18:1, 2-18:1, 3-18:0, 4-16:1) [mitochondrial membrane] + 8.2305e-06 prot_Q06510 [cytoplasm] → monolysocardiolipin (2-18:1, 3-18:0, 4-16:1) [mitochondrial membrane] + phosphatidylcholine (1-18:0, 2-18:1) [mitochondrial membrane] | several | - | TAZ1 [YPR140W] | -
r_2714No1: MLCL (2-18:1, 3-16:1, 4-18:1):PC (1-18:0, 2-18:1) acyltransferase, mitochondrial membrane (No1) | monolysocardiolipin (2-18:1, 3-16:1, 4-18:1) [mitochondrial membrane] + phosphatidylcholine (1-18:0, 2-18:1) [mitochondrial membrane] + 8.2305e-06 prot_Q06510 [cytoplasm] → 1-acylglycerophosphocholine (18:0) [mitochondrial membrane] + cardiolipin (1-18:1, 2-18:1, 3-16:1, 4-18:1) [mitochondrial membrane] | several | - | TAZ1 [YPR140W] | -
r_2698_REVNo1: MLCL (2-18:1, 3-18:1, 4-16:1):PC (1-18:0, 2-18:1) acyltransferase, mitochondrial membrane (reversible) (No1) | 1-acylglycerophosphocholine (18:0) [mitochondrial membrane] + cardiolipin (1-18:1, 2-18:1, 3-18:1, 4-16:1) [mitochondrial membrane] + 8.2305e-06 prot_Q06510 [cytoplasm] → monolysocardiolipin (2-18:1, 3-18:1, 4-16:1) [mitochondrial membrane] + phosphatidylcholine (1-18:0, 2-18:1) [mitochondrial membrane] | several | - | TAZ1 [YPR140W] | -
r_2722No1: MLCL (1-16:0, 2-16:1, 4-16:1):PC (1-18:0, 2-18:1) acyltransferase, mitochondrial membrane (No1) | monolysocardiolipin (1-16:0, 2-16:1, 4-16:1) [mitochondrial membrane] + phosphatidylcholine (1-18:0, 2-18:1) [mitochondrial membrane] + 8.2305e-06 prot_Q06510 [cytoplasm] → cardiolipin (1-16:0, 2-16:1, 3-18:1, 4-16:1) [mitochondrial membrane] + 1-acylglycerophosphocholine (18:0) [mitochondrial membrane] | several | - | TAZ1 [YPR140W] | -
r_2587No1: CL (1-16:0, 2-16:1, 3-18:1, 4-16:1) phospholipase (1-position), mitochondrial membrane (No1) | H2O [mitochondrial membrane] + cardiolipin (1-16:0, 2-16:1, 3-18:1, 4-16:1) [mitochondrial membrane] + 1.3041e-08 prot_P53264 [cytoplasm] → H+ [mitochondrial membrane] + palmitate [mitochondrial membrane] + monolysocardiolipin (2-16:1, 3-18:1, 4-16:1) [mitochondrial membrane] | several | - | CLD1 [YGR110W] | -
r_2720_REVNo1: MLCL (1-16:0, 2-16:1, 4-16:1):PC (1-16:0, 2-18:1) acyltransferase, mitochondrial membrane (reversible) (No1) | cardiolipin (1-16:0, 2-16:1, 3-18:1, 4-16:1) [mitochondrial membrane] + 1-acylglycerophosphocholine (16:0) [mitochondrial membrane] + 8.2305e-06 prot_Q06510 [cytoplasm] → monolysocardiolipin (1-16:0, 2-16:1, 4-16:1) [mitochondrial membrane] + phosphatidylcholine (1-16:0, 2-18:1) [mitochondrial membrane] | several | - | TAZ1 [YPR140W] | -
r_2716No1: MLCL (1-16:0, 2-16:1, 4-16:1):PC (1-16:0, 2-16:1) acyltransferase, mitochondrial membrane (No1) | monolysocardiolipin (1-16:0, 2-16:1, 4-16:1) [mitochondrial membrane] + phosphatidylcholine (1-16:0, 2-16:1) [mitochondrial membrane] + 8.2305e-06 prot_Q06510 [cytoplasm] → cardiolipin (1-16:0, 2-16:1, 3-16:1, 4-16:1) [mitochondrial membrane] + 1-acylglycerophosphocholine (16:0) [mitochondrial membrane] | several | - | TAZ1 [YPR140W] | -
r_2585No1: CL (1-16:0, 2-16:1, 3-16:1, 4-16:1) phospholipase (1-position), mitochondrial membrane (No1) | H2O [mitochondrial membrane] + cardiolipin (1-16:0, 2-16:1, 3-16:1, 4-16:1) [mitochondrial membrane] + 1.3041e-08 prot_P53264 [cytoplasm] → H+ [mitochondrial membrane] + palmitate [mitochondrial membrane] + monolysocardiolipin (2-16:1, 3-16:1, 4-16:1) [mitochondrial membrane] | several | - | CLD1 [YGR110W] | -
r_2716_REVNo1: MLCL (1-16:0, 2-16:1, 4-16:1):PC (1-16:0, 2-16:1) acyltransferase, mitochondrial membrane (reversible) (No1) | cardiolipin (1-16:0, 2-16:1, 3-16:1, 4-16:1) [mitochondrial membrane] + 1-acylglycerophosphocholine (16:0) [mitochondrial membrane] + 8.2305e-06 prot_Q06510 [cytoplasm] → monolysocardiolipin (1-16:0, 2-16:1, 4-16:1) [mitochondrial membrane] + phosphatidylcholine (1-16:0, 2-16:1) [mitochondrial membrane] | several | - | TAZ1 [YPR140W] | -
r_2717No1: MLCL (1-16:0, 2-16:1, 4-16:1):PC (1-16:1, 2-16:1) acyltransferase, mitochondrial membrane (No1) | monolysocardiolipin (1-16:0, 2-16:1, 4-16:1) [mitochondrial membrane] + phosphatidylcholine (1-16:1, 2-16:1) [mitochondrial membrane] + 8.2305e-06 prot_Q06510 [cytoplasm] → cardiolipin (1-16:0, 2-16:1, 3-16:1, 4-16:1) [mitochondrial membrane] + 1-acylglycerophosphocholine (16:1) [mitochondrial membrane] | several | - | TAZ1 [YPR140W] | -
r_2717_REVNo1: MLCL (1-16:0, 2-16:1, 4-16:1):PC (1-16:1, 2-16:1) acyltransferase, mitochondrial membrane (reversible) (No1) | cardiolipin (1-16:0, 2-16:1, 3-16:1, 4-16:1) [mitochondrial membrane] + 1-acylglycerophosphocholine (16:1) [mitochondrial membrane] + 8.2305e-06 prot_Q06510 [cytoplasm] → monolysocardiolipin (1-16:0, 2-16:1, 4-16:1) [mitochondrial membrane] + phosphatidylcholine (1-16:1, 2-16:1) [mitochondrial membrane] | several | - | TAZ1 [YPR140W] | -
r_2718No1: MLCL (1-16:0, 2-16:1, 4-16:1):PC (1-18:0, 2-16:1) acyltransferase, mitochondrial membrane (No1) | monolysocardiolipin (1-16:0, 2-16:1, 4-16:1) [mitochondrial membrane] + phosphatidylcholine (1-18:0, 2-16:1) [mitochondrial membrane] + 8.2305e-06 prot_Q06510 [cytoplasm] → cardiolipin (1-16:0, 2-16:1, 3-16:1, 4-16:1) [mitochondrial membrane] + 1-acylglycerophosphocholine (18:0) [mitochondrial membrane] | several | - | TAZ1 [YPR140W] | -
r_2718_REVNo1: MLCL (1-16:0, 2-16:1, 4-16:1):PC (1-18:0, 2-16:1) acyltransferase, mitochondrial membrane (reversible) (No1) | cardiolipin (1-16:0, 2-16:1, 3-16:1, 4-16:1) [mitochondrial membrane] + 1-acylglycerophosphocholine (18:0) [mitochondrial membrane] + 8.2305e-06 prot_Q06510 [cytoplasm] → monolysocardiolipin (1-16:0, 2-16:1, 4-16:1) [mitochondrial membrane] + phosphatidylcholine (1-18:0, 2-16:1) [mitochondrial membrane] | several | - | TAZ1 [YPR140W] | -
r_2719No1: MLCL (1-16:0, 2-16:1, 4-16:1):PC (1-18:1, 2-16:1) acyltransferase, mitochondrial membrane (No1) | monolysocardiolipin (1-16:0, 2-16:1, 4-16:1) [mitochondrial membrane] + phosphatidylcholine (1-18:1, 2-16:1) [mitochondrial membrane] + 8.2305e-06 prot_Q06510 [cytoplasm] → cardiolipin (1-16:0, 2-16:1, 3-16:1, 4-16:1) [mitochondrial membrane] + 1-acylglycerophosphocholine (18:1) [mitochondrial membrane] | several | - | TAZ1 [YPR140W] | -
r_2719_REVNo1: MLCL (1-16:0, 2-16:1, 4-16:1):PC (1-18:1, 2-16:1) acyltransferase, mitochondrial membrane (reversible) (No1) | cardiolipin (1-16:0, 2-16:1, 3-16:1, 4-16:1) [mitochondrial membrane] + 1-acylglycerophosphocholine (18:1) [mitochondrial membrane] + 8.2305e-06 prot_Q06510 [cytoplasm] → monolysocardiolipin (1-16:0, 2-16:1, 4-16:1) [mitochondrial membrane] + phosphatidylcholine (1-18:1, 2-16:1) [mitochondrial membrane] | several | - | TAZ1 [YPR140W] | -
r_2720No1: MLCL (1-16:0, 2-16:1, 4-16:1):PC (1-16:0, 2-18:1) acyltransferase, mitochondrial membrane (No1) | monolysocardiolipin (1-16:0, 2-16:1, 4-16:1) [mitochondrial membrane] + phosphatidylcholine (1-16:0, 2-18:1) [mitochondrial membrane] + 8.2305e-06 prot_Q06510 [cytoplasm] → cardiolipin (1-16:0, 2-16:1, 3-18:1, 4-16:1) [mitochondrial membrane] + 1-acylglycerophosphocholine (16:0) [mitochondrial membrane] | several | - | TAZ1 [YPR140W] | -
r_2721_REVNo1: MLCL (1-16:0, 2-16:1, 4-16:1):PC (1-16:1, 2-18:1) acyltransferase, mitochondrial membrane (reversible) (No1) | cardiolipin (1-16:0, 2-16:1, 3-18:1, 4-16:1) [mitochondrial membrane] + 1-acylglycerophosphocholine (16:1) [mitochondrial membrane] + 8.2305e-06 prot_Q06510 [cytoplasm] → monolysocardiolipin (1-16:0, 2-16:1, 4-16:1) [mitochondrial membrane] + phosphatidylcholine (1-16:1, 2-18:1) [mitochondrial membrane] | several | - | TAZ1 [YPR140W] | -
r_2721No1: MLCL (1-16:0, 2-16:1, 4-16:1):PC (1-16:1, 2-18:1) acyltransferase, mitochondrial membrane (No1) | monolysocardiolipin (1-16:0, 2-16:1, 4-16:1) [mitochondrial membrane] + phosphatidylcholine (1-16:1, 2-18:1) [mitochondrial membrane] + 8.2305e-06 prot_Q06510 [cytoplasm] → cardiolipin (1-16:0, 2-16:1, 3-18:1, 4-16:1) [mitochondrial membrane] + 1-acylglycerophosphocholine (16:1) [mitochondrial membrane] | several | - | TAZ1 [YPR140W] | -
r_2722_REVNo1: MLCL (1-16:0, 2-16:1, 4-16:1):PC (1-18:0, 2-18:1) acyltransferase, mitochondrial membrane (reversible) (No1) | cardiolipin (1-16:0, 2-16:1, 3-18:1, 4-16:1) [mitochondrial membrane] + 1-acylglycerophosphocholine (18:0) [mitochondrial membrane] + 8.2305e-06 prot_Q06510 [cytoplasm] → monolysocardiolipin (1-16:0, 2-16:1, 4-16:1) [mitochondrial membrane] + phosphatidylcholine (1-18:0, 2-18:1) [mitochondrial membrane] | several | - | TAZ1 [YPR140W] | -
r_2723No1: MLCL (1-16:0, 2-16:1, 4-16:1):PC (1-18:1, 2-18:1) acyltransferase, mitochondrial membrane (No1) | monolysocardiolipin (1-16:0, 2-16:1, 4-16:1) [mitochondrial membrane] + phosphatidylcholine (1-18:1, 2-18:1) [mitochondrial membrane] + 8.2305e-06 prot_Q06510 [cytoplasm] → cardiolipin (1-16:0, 2-16:1, 3-18:1, 4-16:1) [mitochondrial membrane] + 1-acylglycerophosphocholine (18:1) [mitochondrial membrane] | several | - | TAZ1 [YPR140W] | -
r_2723_REVNo1: MLCL (1-16:0, 2-16:1, 4-16:1):PC (1-18:1, 2-18:1) acyltransferase, mitochondrial membrane (reversible) (No1) | cardiolipin (1-16:0, 2-16:1, 3-18:1, 4-16:1) [mitochondrial membrane] + 1-acylglycerophosphocholine (18:1) [mitochondrial membrane] + 8.2305e-06 prot_Q06510 [cytoplasm] → monolysocardiolipin (1-16:0, 2-16:1, 4-16:1) [mitochondrial membrane] + phosphatidylcholine (1-18:1, 2-18:1) [mitochondrial membrane] | several | - | TAZ1 [YPR140W] | -
r_2707No1: MLCL (2-18:1, 3-16:0, 4-18:1):PC (1-18:1, 2-18:1) acyltransferase, mitochondrial membrane (No1) | monolysocardiolipin (2-18:1, 3-16:0, 4-18:1) [mitochondrial membrane] + phosphatidylcholine (1-18:1, 2-18:1) [mitochondrial membrane] + 8.2305e-06 prot_Q06510 [cytoplasm] → 1-acylglycerophosphocholine (18:1) [mitochondrial membrane] + cardiolipin (1-18:1, 2-18:1, 3-16:0, 4-18:1) [mitochondrial membrane] | several | - | TAZ1 [YPR140W] | -
r_2699_REVNo1: MLCL (2-18:1, 3-18:1, 4-16:1):PC (1-18:1, 2-18:1) acyltransferase, mitochondrial membrane (reversible) (No1) | 1-acylglycerophosphocholine (18:1) [mitochondrial membrane] + cardiolipin (1-18:1, 2-18:1, 3-18:1, 4-16:1) [mitochondrial membrane] + 8.2305e-06 prot_Q06510 [cytoplasm] → monolysocardiolipin (2-18:1, 3-18:1, 4-16:1) [mitochondrial membrane] + phosphatidylcholine (1-18:1, 2-18:1) [mitochondrial membrane] | several | - | TAZ1 [YPR140W] | -
r_2715No1: MLCL (2-18:1, 3-16:1, 4-18:1):PC (1-18:1, 2-18:1) acyltransferase, mitochondrial membrane (No1) | monolysocardiolipin (2-18:1, 3-16:1, 4-18:1) [mitochondrial membrane] + phosphatidylcholine (1-18:1, 2-18:1) [mitochondrial membrane] + 8.2305e-06 prot_Q06510 [cytoplasm] → 1-acylglycerophosphocholine (18:1) [mitochondrial membrane] + cardiolipin (1-18:1, 2-18:1, 3-16:1, 4-18:1) [mitochondrial membrane] | several | - | TAZ1 [YPR140W] | -
r_2707_REVNo1: MLCL (2-18:1, 3-16:0, 4-18:1):PC (1-18:1, 2-18:1) acyltransferase, mitochondrial membrane (reversible) (No1) | 1-acylglycerophosphocholine (18:1) [mitochondrial membrane] + cardiolipin (1-18:1, 2-18:1, 3-16:0, 4-18:1) [mitochondrial membrane] + 8.2305e-06 prot_Q06510 [cytoplasm] → monolysocardiolipin (2-18:1, 3-16:0, 4-18:1) [mitochondrial membrane] + phosphatidylcholine (1-18:1, 2-18:1) [mitochondrial membrane] | several | - | TAZ1 [YPR140W] | -
r_2731No1: MLCL (1-16:0, 2-16:1, 4-18:1):PC (1-18:1, 2-18:1) acyltransferase, mitochondrial membrane (No1) | monolysocardiolipin (1-16:0, 2-16:1, 4-18:1) [mitochondrial membrane] + phosphatidylcholine (1-18:1, 2-18:1) [mitochondrial membrane] + 8.2305e-06 prot_Q06510 [cytoplasm] → 1-acylglycerophosphocholine (18:1) [mitochondrial membrane] + cardiolipin (1-16:0, 2-16:1, 3-18:1, 4-18:1) [mitochondrial membrane] | several | - | TAZ1 [YPR140W] | -
r_2715_REVNo1: MLCL (2-18:1, 3-16:1, 4-18:1):PC (1-18:1, 2-18:1) acyltransferase, mitochondrial membrane (reversible) (No1) | 1-acylglycerophosphocholine (18:1) [mitochondrial membrane] + cardiolipin (1-18:1, 2-18:1, 3-16:1, 4-18:1) [mitochondrial membrane] + 8.2305e-06 prot_Q06510 [cytoplasm] → monolysocardiolipin (2-18:1, 3-16:1, 4-18:1) [mitochondrial membrane] + phosphatidylcholine (1-18:1, 2-18:1) [mitochondrial membrane] | several | - | TAZ1 [YPR140W] | -
r_2712No1: MLCL (2-18:1, 3-16:1, 4-18:1):PC (1-16:0, 2-18:1) acyltransferase, mitochondrial membrane (No1) | monolysocardiolipin (2-18:1, 3-16:1, 4-18:1) [mitochondrial membrane] + phosphatidylcholine (1-16:0, 2-18:1) [mitochondrial membrane] + 8.2305e-06 prot_Q06510 [cytoplasm] → 1-acylglycerophosphocholine (16:0) [mitochondrial membrane] + cardiolipin (1-18:1, 2-18:1, 3-16:1, 4-18:1) [mitochondrial membrane] | several | - | TAZ1 [YPR140W] | -
r_2712_REVNo1: MLCL (2-18:1, 3-16:1, 4-18:1):PC (1-16:0, 2-18:1) acyltransferase, mitochondrial membrane (reversible) (No1) | 1-acylglycerophosphocholine (16:0) [mitochondrial membrane] + cardiolipin (1-18:1, 2-18:1, 3-16:1, 4-18:1) [mitochondrial membrane] + 8.2305e-06 prot_Q06510 [cytoplasm] → monolysocardiolipin (2-18:1, 3-16:1, 4-18:1) [mitochondrial membrane] + phosphatidylcholine (1-16:0, 2-18:1) [mitochondrial membrane] | several | - | TAZ1 [YPR140W] | -
r_2713No1: MLCL (2-18:1, 3-16:1, 4-18:1):PC (1-16:1, 2-18:1) acyltransferase, mitochondrial membrane (No1) | monolysocardiolipin (2-18:1, 3-16:1, 4-18:1) [mitochondrial membrane] + phosphatidylcholine (1-16:1, 2-18:1) [mitochondrial membrane] + 8.2305e-06 prot_Q06510 [cytoplasm] → 1-acylglycerophosphocholine (16:1) [mitochondrial membrane] + cardiolipin (1-18:1, 2-18:1, 3-16:1, 4-18:1) [mitochondrial membrane] | several | - | TAZ1 [YPR140W] | -
r_2713_REVNo1: MLCL (2-18:1, 3-16:1, 4-18:1):PC (1-16:1, 2-18:1) acyltransferase, mitochondrial membrane (reversible) (No1) | 1-acylglycerophosphocholine (16:1) [mitochondrial membrane] + cardiolipin (1-18:1, 2-18:1, 3-16:1, 4-18:1) [mitochondrial membrane] + 8.2305e-06 prot_Q06510 [cytoplasm] → monolysocardiolipin (2-18:1, 3-16:1, 4-18:1) [mitochondrial membrane] + phosphatidylcholine (1-16:1, 2-18:1) [mitochondrial membrane] | several | - | TAZ1 [YPR140W] | -
r_2729No1: MLCL (1-16:0, 2-16:1, 4-18:1):PC (1-16:1, 2-18:1) acyltransferase, mitochondrial membrane (No1) | monolysocardiolipin (1-16:0, 2-16:1, 4-18:1) [mitochondrial membrane] + phosphatidylcholine (1-16:1, 2-18:1) [mitochondrial membrane] + 8.2305e-06 prot_Q06510 [cytoplasm] → 1-acylglycerophosphocholine (16:1) [mitochondrial membrane] + cardiolipin (1-16:0, 2-16:1, 3-18:1, 4-18:1) [mitochondrial membrane] | several | - | TAZ1 [YPR140W] | -
r_2725_REVNo1: MLCL (1-16:0, 2-16:1, 4-18:1):PC (1-16:1, 2-16:1) acyltransferase, mitochondrial membrane (reversible) (No1) | cardiolipin (1-16:0, 2-16:1, 3-16:1, 4-18:1) [mitochondrial membrane] + 1-acylglycerophosphocholine (16:1) [mitochondrial membrane] + 8.2305e-06 prot_Q06510 [cytoplasm] → monolysocardiolipin (1-16:0, 2-16:1, 4-18:1) [mitochondrial membrane] + phosphatidylcholine (1-16:1, 2-16:1) [mitochondrial membrane] | several | - | TAZ1 [YPR140W] | -
r_2724No1: MLCL (1-16:0, 2-16:1, 4-18:1):PC (1-16:0, 2-16:1) acyltransferase, mitochondrial membrane (No1) | monolysocardiolipin (1-16:0, 2-16:1, 4-18:1) [mitochondrial membrane] + phosphatidylcholine (1-16:0, 2-16:1) [mitochondrial membrane] + 8.2305e-06 prot_Q06510 [cytoplasm] → cardiolipin (1-16:0, 2-16:1, 3-16:1, 4-18:1) [mitochondrial membrane] + 1-acylglycerophosphocholine (16:0) [mitochondrial membrane] | several | - | TAZ1 [YPR140W] | -
r_2589No1: CL (1-16:0, 2-16:1, 3-16:1, 4-18:1) phospholipase (1-position), mitochondrial membrane (No1) | H2O [mitochondrial membrane] + cardiolipin (1-16:0, 2-16:1, 3-16:1, 4-18:1) [mitochondrial membrane] + 1.3041e-08 prot_P53264 [cytoplasm] → H+ [mitochondrial membrane] + palmitate [mitochondrial membrane] + monolysocardiolipin (2-16:1, 3-16:1, 4-18:1) [mitochondrial membrane] | several | - | CLD1 [YGR110W] | -
r_2724_REVNo1: MLCL (1-16:0, 2-16:1, 4-18:1):PC (1-16:0, 2-16:1) acyltransferase, mitochondrial membrane (reversible) (No1) | cardiolipin (1-16:0, 2-16:1, 3-16:1, 4-18:1) [mitochondrial membrane] + 1-acylglycerophosphocholine (16:0) [mitochondrial membrane] + 8.2305e-06 prot_Q06510 [cytoplasm] → monolysocardiolipin (1-16:0, 2-16:1, 4-18:1) [mitochondrial membrane] + phosphatidylcholine (1-16:0, 2-16:1) [mitochondrial membrane] | several | - | TAZ1 [YPR140W] | -
r_2725No1: MLCL (1-16:0, 2-16:1, 4-18:1):PC (1-16:1, 2-16:1) acyltransferase, mitochondrial membrane (No1) | monolysocardiolipin (1-16:0, 2-16:1, 4-18:1) [mitochondrial membrane] + phosphatidylcholine (1-16:1, 2-16:1) [mitochondrial membrane] + 8.2305e-06 prot_Q06510 [cytoplasm] → cardiolipin (1-16:0, 2-16:1, 3-16:1, 4-18:1) [mitochondrial membrane] + 1-acylglycerophosphocholine (16:1) [mitochondrial membrane] | several | - | TAZ1 [YPR140W] | -
r_2726_REVNo1: MLCL (1-16:0, 2-16:1, 4-18:1):PC (1-18:0, 2-16:1) acyltransferase, mitochondrial membrane (reversible) (No1) | cardiolipin (1-16:0, 2-16:1, 3-16:1, 4-18:1) [mitochondrial membrane] + 1-acylglycerophosphocholine (18:0) [mitochondrial membrane] + 8.2305e-06 prot_Q06510 [cytoplasm] → monolysocardiolipin (1-16:0, 2-16:1, 4-18:1) [mitochondrial membrane] + phosphatidylcholine (1-18:0, 2-16:1) [mitochondrial membrane] | several | - | TAZ1 [YPR140W] | -
r_2726No1: MLCL (1-16:0, 2-16:1, 4-18:1):PC (1-18:0, 2-16:1) acyltransferase, mitochondrial membrane (No1) | monolysocardiolipin (1-16:0, 2-16:1, 4-18:1) [mitochondrial membrane] + phosphatidylcholine (1-18:0, 2-16:1) [mitochondrial membrane] + 8.2305e-06 prot_Q06510 [cytoplasm] → cardiolipin (1-16:0, 2-16:1, 3-16:1, 4-18:1) [mitochondrial membrane] + 1-acylglycerophosphocholine (18:0) [mitochondrial membrane] | several | - | TAZ1 [YPR140W] | -
r_2727_REVNo1: MLCL (1-16:0, 2-16:1, 4-18:1):PC (1-18:1, 2-16:1) acyltransferase, mitochondrial membrane (reversible) (No1) | cardiolipin (1-16:0, 2-16:1, 3-16:1, 4-18:1) [mitochondrial membrane] + 1-acylglycerophosphocholine (18:1) [mitochondrial membrane] + 8.2305e-06 prot_Q06510 [cytoplasm] → monolysocardiolipin (1-16:0, 2-16:1, 4-18:1) [mitochondrial membrane] + phosphatidylcholine (1-18:1, 2-16:1) [mitochondrial membrane] | several | - | TAZ1 [YPR140W] | -
r_2727No1: MLCL (1-16:0, 2-16:1, 4-18:1):PC (1-18:1, 2-16:1) acyltransferase, mitochondrial membrane (No1) | monolysocardiolipin (1-16:0, 2-16:1, 4-18:1) [mitochondrial membrane] + phosphatidylcholine (1-18:1, 2-16:1) [mitochondrial membrane] + 8.2305e-06 prot_Q06510 [cytoplasm] → cardiolipin (1-16:0, 2-16:1, 3-16:1, 4-18:1) [mitochondrial membrane] + 1-acylglycerophosphocholine (18:1) [mitochondrial membrane] | several | - | TAZ1 [YPR140W] | -
r_2731_REVNo1: MLCL (1-16:0, 2-16:1, 4-18:1):PC (1-18:1, 2-18:1) acyltransferase, mitochondrial membrane (reversible) (No1) | 1-acylglycerophosphocholine (18:1) [mitochondrial membrane] + cardiolipin (1-16:0, 2-16:1, 3-18:1, 4-18:1) [mitochondrial membrane] + 8.2305e-06 prot_Q06510 [cytoplasm] → monolysocardiolipin (1-16:0, 2-16:1, 4-18:1) [mitochondrial membrane] + phosphatidylcholine (1-18:1, 2-18:1) [mitochondrial membrane] | several | - | TAZ1 [YPR140W] | -
r_2728No1: MLCL (1-16:0, 2-16:1, 4-18:1):PC (1-16:0, 2-18:1) acyltransferase, mitochondrial membrane (No1) | monolysocardiolipin (1-16:0, 2-16:1, 4-18:1) [mitochondrial membrane] + phosphatidylcholine (1-16:0, 2-18:1) [mitochondrial membrane] + 8.2305e-06 prot_Q06510 [cytoplasm] → 1-acylglycerophosphocholine (16:0) [mitochondrial membrane] + cardiolipin (1-16:0, 2-16:1, 3-18:1, 4-18:1) [mitochondrial membrane] | several | - | TAZ1 [YPR140W] | -
r_2728_REVNo1: MLCL (1-16:0, 2-16:1, 4-18:1):PC (1-16:0, 2-18:1) acyltransferase, mitochondrial membrane (reversible) (No1) | 1-acylglycerophosphocholine (16:0) [mitochondrial membrane] + cardiolipin (1-16:0, 2-16:1, 3-18:1, 4-18:1) [mitochondrial membrane] + 8.2305e-06 prot_Q06510 [cytoplasm] → monolysocardiolipin (1-16:0, 2-16:1, 4-18:1) [mitochondrial membrane] + phosphatidylcholine (1-16:0, 2-18:1) [mitochondrial membrane] | several | - | TAZ1 [YPR140W] | -
r_2730No1: MLCL (1-16:0, 2-16:1, 4-18:1):PC (1-18:0, 2-18:1) acyltransferase, mitochondrial membrane (No1) | monolysocardiolipin (1-16:0, 2-16:1, 4-18:1) [mitochondrial membrane] + phosphatidylcholine (1-18:0, 2-18:1) [mitochondrial membrane] + 8.2305e-06 prot_Q06510 [cytoplasm] → 1-acylglycerophosphocholine (18:0) [mitochondrial membrane] + cardiolipin (1-16:0, 2-16:1, 3-18:1, 4-18:1) [mitochondrial membrane] | several | - | TAZ1 [YPR140W] | -
r_2706_REVNo1: MLCL (2-18:1, 3-16:0, 4-18:1):PC (1-18:0, 2-18:1) acyltransferase, mitochondrial membrane (reversible) (No1) | 1-acylglycerophosphocholine (18:0) [mitochondrial membrane] + cardiolipin (1-18:1, 2-18:1, 3-16:0, 4-18:1) [mitochondrial membrane] + 8.2305e-06 prot_Q06510 [cytoplasm] → monolysocardiolipin (2-18:1, 3-16:0, 4-18:1) [mitochondrial membrane] + phosphatidylcholine (1-18:0, 2-18:1) [mitochondrial membrane] | several | - | TAZ1 [YPR140W] | -
r_2746No1: MLCL (1-16:1, 2-16:1, 4-18:1):PC (1-18:0, 2-18:1) acyltransferase, mitochondrial membrane (No1) | monolysocardiolipin (1-16:1, 2-16:1, 4-18:1) [mitochondrial membrane] + phosphatidylcholine (1-18:0, 2-18:1) [mitochondrial membrane] + 8.2305e-06 prot_Q06510 [cytoplasm] → 1-acylglycerophosphocholine (18:0) [mitochondrial membrane] + cardiolipin (1-16:1, 2-16:1, 3-18:1, 4-18:1) [mitochondrial membrane] | several | - | TAZ1 [YPR140W] | -